putrescine biosynthesis II

Organism: Oryza glaberrima
Source: OglaberrimaCyc enzyme list, placed on PMN pathways by enzyme name (computationally predicted pathway/genome database)

Identifier: PWY-43
Pathway class: Putrescine Biosynthesis
Part of: superpathway of polyamine biosynthesis II
Linked pathways: putrescine -> spermidine biosynthesis I
Evidence in the reference record: computational

Summary (from the reference record of this pathway):
General Information: The polyamines (the most common of which are putrescine, spermidine and spermine) are a group of positively charged organic polycations that are involved in many biological processes, including binding to nucleic acids, stabilizing membranes, and stimulating several enzymes. In plants, polyamines have been involved in senescence and morphogenesis [PMID 11537482]. Their specific molecular functions in vivo are however not yet fully understood. putrescine and spermidine are found in all life forms, and spermine is found mostly in eukaryotes. putrescine is formed from L-arginine by arginine decarboxylase (ADC) (this pathway or, putatively, via putrescine biosynthesis I). [Note: putrescine can also be formed directly from L-ornithine by ornithine decarboxylase (ODC; EC 4.1.1.7). However, it has been shown in the literature that Arabidopsis thaliana most likely lacks enzymes catalyzing reaction EC 4.1.1.17 [PMID 11576438] (but is present in other plant species).] There are two flavors of the ADC pathway. In both cases L-arginine is first converted to agmatine by a biosynthetic arginine decarboxylase. However, in enterobacteria and mycobacteria agmatine is converted directly to putrescine by the enzyme agmatinase (this pathway), while in higher plants, Pseudomonas spp., Aeromonas spp., and lactic bacteria, agmatine is first hydrolyzed by agmatine deiminase into N-carbamoylputrescine and ammonia, and putrescine is formed by removal of the ureido group from N-carbamoylputrescine by the enzyme N-carbamoylputrescine amidohydrolase (this pathway).

Reaction steps:
1. L-arginine + H+ => agmatine + CO2 (EC 4.1.1.19; ARGDECARBOX-RXN; location: periplasm (sensu Gram-negative Bacteria), cytosol)
   enzyme: arginine decarboxylase, biosynthetic, encoded by ORGLA04G0003800, ORGLA03G0377500, ORGLA08G0137500, ORGLA06G0019600
2. H2O + agmatine => ammonium + N-carbamoylputrescine (EC 3.5.3.12; AGMATINE-DEIMINASE-RXN)
   enzyme: agmatine deaminase, encoded by ORGLA04G0124100
3. 2 H+ + N-carbamoylputrescine + H2O => putrescine + CO2 + ammonium (EC 3.5.1.53; N-CARBAMOYLPUTRESCINE-AMIDASE-RXN)
   enzyme: N-carbamoylputrescine amidohydrolase, encoded by ORGLA02G0165100

Genes (6): ORGLA04G0003800, ORGLA03G0377500, ORGLA08G0137500, ORGLA06G0019600, ORGLA04G0124100, ORGLA02G0165100
